DUMP biosynthesis in Aspergillus saccharolyticus JOP 1030-1

Class: Pyrimidine metabolism. Proteins placed by automatic annotation (unreviewed entries).

Sub-pathway: dUMP from dCTP (dUTP route)
Step 2 of 2: dUTP diphosphatase (EC 3.6.1.23). Genes: BP01DRAFT_352552 (A0A318ZTL3)
  dUTP + H2O = dUMP + diphosphate + H(+) [RHEA:10248]
